Propanoate metabolism in Mycobacterium iranicum DSM 45541
Subsystem of EMBL GEMs Mycobacterium iranicum DSM 45541, a genome-scale metabolic model of Mycobacterium iranicum DSM 45541. It holds 3 reactions and 15 genes.
The model file names no subsystems; reactions are grouped by the subsystem or pathway that their identifiers have in BiGG, VMH, KEGG or MetaCyc, so a group may be only a fragment of its pathway.

reaction | equation | compartment | EC | gene rule | PMID
ACS2: Acetyl-CoA synthase (propionate) | ATP + CoA + Propionate (n-C3:0) -> AMP + Propanoyl-CoA + Diphosphate | cytosol | 6.2.1.17 | WP_085172770.1 or WP_085175287.1 or WP_085177101.1 or WP_085177147.1 or WP_085178290.1 | -
PPCOAC: Propionyl-CoA carboxylase | ATP + Bicarbonate + Propanoyl-CoA -> ADP + H+ + (S)-Methylmalonyl-CoA + Phosphate | cytosol | 6.4.1.3 | WP_085174836.1 or (WP_024444086.1 and ACZ02S_RS07640 [WP_024448589_1]) or (ACZ02S_RS07020 [WP_024448494_1] and WP_085171981.1) or (WP_085171979.1 and WP_085171981.1) or (WP_085171979.1 and WP_085178415.1) or (WP_085173969.1 and WP_085178417.1) | -
MMTSAO: (S)-Methylmalonate semialdehyde:NAD+ oxidoreductase (CoA-propanoylating) | CoA + NAD+ + (S)-Methylmalonate semialdehyde -> CO2 + NADH + Propanoyl-CoA | cytosol | 1.2.1.27 | WP_085176663.1 | -